Gut microbiome atlas model msp_1818: Polycyclic aromatic hydrocarbon degradation
Organism: unclassified Saccharopolyspora (metagenomic species pangenome msp_1818)
7 reactions.
The model file names no subsystems; reactions are grouped by the subsystem or pathway that their identifiers have in BiGG, VMH, KEGG or MetaCyc, so a group may be only a fragment of its pathway.

1. Phthalate,NADH:oxygen oxidoreductase (4,5-hydroxylating), EC 1.14.12.7
   NADH + O2 + H+ + Phthalate -> NAD + Phthalate-4,5-cis-dihydrodiol  (cytosol)

2. cis-4,5-dihydroxycyclohexa-1(6),2-diene-1,2-dicarboxylate:NAD+, EC 1.3.1.64
   NAD + Phthalate-4,5-cis-dihydrodiol -> NADH + H+ + 4,5-Dihydroxyphthalate  (cytosol)

3. benzene-1,4-dicarboxylate, NADH:oxygen oxidoreductase, EC 1.14.12.15
   NADH + O2 + H+ + Terephthalate -> NAD + Terephthalate-1,2-cis-dihydrodiol  (cytosol)

4. rxn03906, EC 1.14.13.1
   NADH + O2 + 2 H+ + 1-Hydroxy-2-naphthoate -> H2O + NAD + CO2 + 1,2-Naphthalenediol  (cytosol)

5. anthracene,NADH:oxygen oxidoreductase (1,2-hydroxylating), EC 1.14.12.12
   NADH + O2 + H+ + Anthracene -> NAD + cis-1,2-Anthracenediol  (cytosol)

6. rxn11654, EC 1.14.12.12
   NADH + O2 + H+ + Fluorene -> H2O + NAD + 9-Fluorenol  (cytosol)

7. rxn11655, EC 1.14.12.12
   NADH + O2 + H+ + Fluorene -> NAD + (+)-(1R,2S)-cis-3,4-Dihydroxy-3,4-dihyd  (cytosol)